Pathway: Protein processing in endoplasmic reticulum - Candidatus Jettenia sp.
KEGG pathway jet04141
Organism: Candidatus Jettenia sp. (Prokaryotes > Bacteria > Planctomycetota > Jettenia)
Derived from the reference map by orthology, which does not show that the pathway is active here.
Only part of this genome's gene assignments is listed here.
Class: Genetic Information Processing > Folding, sorting and degradation

[Genes]
- htpG (L3J17_11195): molecular chaperone HtpG [K04079]
- L3J17_08800: CDC48 family AAA ATPase [K13525]
- L3J17_08805: Hsp20/alpha crystallin family protein [K13993]
- L3J17_08915: Hsp20/alpha crystallin family protein [K13993]
- L3J17_08920: Hsp20/alpha crystallin family protein [K13993]
- L3J17_09860: Hsp20/alpha crystallin family protein [K13993]
- L3J17_12975: Hsp20/alpha crystallin family protein [K13993]
